Organism: Colwellia psychrerythraea 34H. Proteins placed by automatic annotation (unreviewed entries).

Sub-pathway: phenylpyruvate from prephenate
Step 1 of 1: prephenate dehydratase (EC 4.2.1.51); chorismate mutase (EC 5.4.99.5). Genes: pheA (CPS_1221, Q486Q1)
  prephenate + H(+) = 3-phenylpyruvate + CO2 + H2O [RHEA:21648]
  chorismate = prephenate [RHEA:13897]

Pathway: L-phenylalanine biosynthesis (amino-acid biosynthesis) in Colwellia psychrerythraea 34H.
